pAo_NRRL_3483 (panAsp-GEM): Reactions with no subsystem (part 1 of 2)
Organism: Aspergillus oryzae
249 reactions and 85 genes.

1. Aryl-formylamine amidohydrolase (OtherAsp_R04911), EC 3.5.1.9
   H2O + 5-Hydroxy-N-formylkynurenine -> formate + 5-Hydroxykynurenine  (cytoplasm)
   Genes: cluster_12876
   Note: Added from OtherAsp via addRxnsAndMets()

2. trans-4-Hydroxy-L-proline:NAD+ 5-oxidoreductase (OtherAsp_R03291), EC 1.5.1.2
   NADH + L-1-pyrroline-3-hydroxy-5-carboxylate -> trans-4-hydroxy-L-proline + NAD(+)  (cytoplasm)
   Genes: cluster_12577
   Note: Added from OtherAsp via addRxnsAndMets()

3. L-Proline:NAD+ 5-oxidoreductase (OtherAsp_R01248), EC 1.5.1.2
   NADH + (S)-1-pyrroline-5-carboxylate <-> NAD(+) + L-proline  (cytoplasm)
   Genes: cluster_12577
   Note: Added from OtherAsp via addRxnsAndMets()

4. L-erythro-4-Hydroxyglutamate:NAD+ oxidoreductase (OtherAsp_R05051), EC 1.2.1.88
   H2O + NAD(+) + L-4-Hydroxyglutamate semialdehyde -> NADH + L-erythro-4-Hydroxyglutamate  (cytoplasm)
   Genes: cluster_706
   Note: Added from OtherAsp via addRxnsAndMets()

5. (S)-1-pyrroline-5-carboxylate:NAD+ oxidoreductase (OtherAsp_R00707), EC 1.2.1.88
   2 H2O + NAD(+) + (S)-1-pyrroline-5-carboxylate -> L-glutamate + NADH  (cytoplasm)
   Genes: cluster_706
   Note: Added from OtherAsp via addRxnsAndMets()

6. L-glutamate gamma-semialdehyde:NAD+ oxidoreductase (OtherAsp_R00245), EC 1.2.1.88
   L-glutamate 5-semialdehyde + H2O + NAD(+) -> L-glutamate + NADH  (cytoplasm)
   Genes: cluster_706
   Note: Added from OtherAsp via addRxnsAndMets()

7. L-1-pyrroline-3-hydroxy-5-carboxylate:NAD+ oxidoreductase (OtherAsp_R04444), EC 1.2.1.88
   2 H2O + NAD(+) + L-1-pyrroline-3-hydroxy-5-carboxylate -> NADH + L-erythro-4-Hydroxyglutamate  (cytoplasm)
   Genes: cluster_706
   Note: Added from OtherAsp via addRxnsAndMets()

8. Cofactor formation (Artificial_Cofactor_formation)
   0.00019 CoA + 1e-05 FAD + 0.00265 NAD(+) + 0.00015 NADH + 0.00057 NADP(+) + 0.0027 NADPH + 0.00099 riboflavin -> Cofactor  (cytoplasm)

9. Tyramine gap1 (Artificial_Tyramine_gap1)
   4-Hydroxyphenylacetaldehyde + H2O + NAD(+) -> 4-Hydroxyphenylacetate + NADH  (cytoplasm)

10. Tyramine gap2 (Artificial_Tyramine_gap2)
   4-Hydroxyphenylacetate + NADH + oxygen -> homogentisate + NAD(+) + H2O  (cytoplasm)

11. myo_Inositol gap1 (Gap_myo_Inositol_r1)
   L-Gulonate + NAD(+) -> 2-keto-L-gulonate + NADH  (cytoplasm)

12. myo_Inositol gap2 (Gap_myo_Inositol_r2)
   2-keto-L-gulonate + NADH -> L-idonate + NAD(+)  (cytoplasm)

13. myo_Inositol gap4 (Gap_myo_Inositol_r4)
   L-idonate + NAD(+) -> 5-keto-D-gluconate + NADH  (cytoplasm)

14. myo_Inositol gap5 (Gap_myo_Inositol_r5)
   5-keto-D-gluconate + NADH -> D-gluconate + NAD(+)  (cytoplasm)

15. myo_Inositol gap3 (Gap_myo_Inositol_r3)
   2-keto-L-gulonate + NADPH -> L-idonate + NADP(+)  (cytoplasm)

16. acyl-[acyl-carrier protein]:NADP+ oxidoreductase (OtherAsp_R01404), EC 1.3.1.-, 1.3.1.10, 1.3.1.104, 1.3.1.39
   NADP(+) + acyl-[acp] <-> hydrogen + NADPH + trans-2,3-Dehydroacyl-[acyl-carrier protein]  (cytoplasm)
   Genes: cluster_115 or cluster_541 or cluster_94
   Note: Added from OtherAsp via addRxnsAndMets()

17. (3R)-3-hydroxypalmitoyl-[acyl-carrier-protein]:NADP+ oxidoreductase (OtherAsp_R04543), EC 1.1.1.-, 1.1.1.100, 2.3.1.85, 2.3.1.86
   3-hydroxypalmitoyl-[acp] + NADP(+) <-> 3-oxopalmitoyl-[acp] + hydrogen + NADPH  (cytoplasm)
   Genes: cluster_115 or cluster_541 or cluster_94
   Note: Added from OtherAsp via addRxnsAndMets()

18. hexadecanoyl-[acp]:NADP+ trans-2-oxidoreductase (OtherAsp_R04970), EC 1.3.1.-, 1.3.1.10, 1.3.1.104, 1.3.1.39
   palmitoyl-[acp] + NADP(+) <-> trans-hexadec-2-enoyl-[acp] + hydrogen + NADPH  (cytoplasm)
   Genes: cluster_115 or cluster_541 or cluster_94
   Note: Added from OtherAsp via addRxnsAndMets()

19. ethylnitronate:oxygen 2-oxidoreductase (nitrite-forming) (OtherAsp_R00025_EXP_1), EC 1.13.12.16
   oxygen + Reduced FMN + Ethylnitronate + hydrogen -> acetaldehyde + FMN + H2O + nitrite  (cytoplasm)
   Genes: cluster_12053
   Note: Added from OtherAsp via addRxnsAndMets()

20. hexanoyl-[acp]:NADP+ trans-2-oxidoreductase (OtherAsp_R04956), EC 1.3.1.-, 1.3.1.10, 1.3.1.104, 1.3.1.39
   hexanoyl-[acp] + NADP(+) <-> trans-hex-2-enoyl-[acp] + hydrogen + NADPH  (cytoplasm)
   Genes: cluster_115 or cluster_541 or cluster_94
   Note: Added from OtherAsp via addRxnsAndMets()

21. (3R)-3-hydroxyoctanoyl-[acyl-carrier-protein]:NADP+ oxidoreductase (OtherAsp_R04536), EC 1.1.1.-, 1.1.1.100, 2.3.1.85, 2.3.1.86
   3-hydroxyoctanoyl-[acp] + NADP(+) <-> 3-oxooctanoyl-[acp] + hydrogen + NADPH  (cytoplasm)
   Genes: cluster_115 or cluster_541 or cluster_94
   Note: Added from OtherAsp via addRxnsAndMets()

22. dodecanoyl-[acp]:NADP+ trans-2-oxidoreductase (OtherAsp_R04725), EC 1.3.1.-, 1.3.1.10, 1.3.1.104, 1.3.1.39
   lauroyl-[acp] + NADP(+) <-> trans-dodec-2-enoyl-[acp] + hydrogen + NADPH  (cytoplasm)
   Genes: cluster_115 or cluster_541 or cluster_94
   Note: Added from OtherAsp via addRxnsAndMets()

23. (3R)-3-hydroxydodecanoyl-[acyl-carrier-protein]:NADP+ oxidoreductase (OtherAsp_R04964), EC 1.1.1.-, 1.1.1.100, 2.3.1.85, 2.3.1.86
   3-hydroxylauroyl-[acp] + NADP(+) <-> 3-oxolauroyl-[acp] + hydrogen + NADPH  (cytoplasm)
   Genes: cluster_115 or cluster_541 or cluster_94
   Note: Added from OtherAsp via addRxnsAndMets()

24. (3R)-3-hydroxytetradecanoyl-[acyl-carrier-protein]:NADP+ oxidoreductase (OtherAsp_R04566), EC 1.1.1.-, 1.1.1.100, 2.3.1.85, 2.3.1.86
   3-hydroxymyristoyl-[acp] + NADP(+) <-> 3-oxomyristoyl-[acp] + hydrogen + NADPH  (cytoplasm)
   Genes: cluster_115 or cluster_541 or cluster_94
   Note: Added from OtherAsp via addRxnsAndMets()

25. butyryl-[acp]:NADP+ trans-2-oxidoreductase (OtherAsp_R04430), EC 1.3.1.-, 1.3.1.10, 1.3.1.104, 1.3.1.39
   butyryl-[acp] + NADP(+) <-> trans-but-2-enoyl-[acp] + hydrogen + NADPH  (cytoplasm)
   Genes: cluster_115 or cluster_541 or cluster_94
   Note: Added from OtherAsp via addRxnsAndMets()

26. (3R)-3-hydroxyhexanoyl-[acyl-carrier-protein]:NADP+ oxidoreductase (OtherAsp_R04953), EC 1.1.1.-, 1.1.1.100, 2.3.1.85, 2.3.1.86
   3-hydroxyhexanoyl-[acp] + NADP(+) <-> 3-oxohexanoyl-[acp] + hydrogen + NADPH  (cytoplasm)
   Genes: cluster_115 or cluster_541 or cluster_94
   Note: Added from OtherAsp via addRxnsAndMets()

27. L-2-aminoadipate-6-semialdehyde:NADP+ 6-oxidoreductase (OtherAsp_R04390), EC 1.2.1.95
   hydrogen + NADPH + alpha-Aminoadipoyl-S-acyl enzyme <-> L-2-aminoadipate 6-semialdehyde + NADP(+) + Holo-Lys2  (cytoplasm)
   Genes: cluster_1
   Note: Added from OtherAsp via addRxnsAndMets()

28. OtherAsp_R02356, EC 1.14.14.-, 1.14.14.1
   NADPH + oxygen + Estrone <-> H2O + NADP(+) + 16alpha-Hydroxyestrone  (cytoplasm)
   Genes: cluster_7828
   Note: Added from OtherAsp via addRxnsAndMets()

29. decanoyl-[acp]:NADP+ trans-2-oxidoreductase (OtherAsp_R04962), EC 1.3.1.-, 1.3.1.10, 1.3.1.104, 1.3.1.39
   decanoyl-[acp] + NADP(+) -> trans-dec-2-enoyl-[acp] + hydrogen + NADPH  (cytoplasm)
   Genes: cluster_115 or cluster_541 or cluster_94
   Note: Added from OtherAsp via addRxnsAndMets()

30. 3-oxoacyl-[acyl-carrier-protein] synthase (Ani_r588), EC 2.3.1.41
   lauroyl-[acp] + hydrogen + malonyl-[acp] -> 3-oxomyristoyl-[acp] + CO2 + acyl-carrier protein  (cytoplasm)
   Genes: cluster_8586
   Note: Added from niger via addRxnsAndMets()

31. hexadecanoyl-[acyl-carrier protein] hydrolase (OtherAsp_R01706), EC 2.3.1.85, 3.1.2.14
   palmitoyl-[acp] + H2O <-> palmitate + acyl-carrier protein  (cytoplasm)
   Genes: cluster_115 or cluster_541 or cluster_94
   Note: Added from OtherAsp via addRxnsAndMets()

32. Acyl-[acyl-carrier-protein]:malonyl-[acyl-carrier-protein] C-acyltransferase (decarboxylating) (OtherAsp_R04355), EC 2.3.1.179, 2.3.1.41, 2.3.1.85, 2.3.1.86
   acetyl-[acp] + malonyl-[acp] <-> CO2 + acyl-carrier protein + Acetoacetyl-[acp]  (cytoplasm)
   Genes: cluster_115 or cluster_541 or cluster_94
   Note: Added from OtherAsp via addRxnsAndMets()

33. dodecanoyl-[acyl-carrier-protein]:malonyl-[acyl-carrier-protein] C-acyltransferase (decarboxylating) (OtherAsp_R04726), EC 2.3.1.179, 2.3.1.41, 2.3.1.85, 2.3.1.86
   lauroyl-[acp] + malonyl-[acp] <-> 3-oxomyristoyl-[acp] + CO2 + acyl-carrier protein  (cytoplasm)
   Genes: cluster_115 or cluster_541 or cluster_94
   Note: Added from OtherAsp via addRxnsAndMets()

34. acetyl-CoA:[acyl-carrier-protein] S-acetyltransferase (OtherAsp_R01624), EC 2.3.1.-, 2.3.1.38, 2.3.1.85, 2.3.1.86
   acetyl-CoA + acyl-carrier protein <-> acetyl-[acp] + CoA  (cytoplasm)
   Genes: cluster_115 or cluster_541 or cluster_94
   Note: Added from OtherAsp via addRxnsAndMets()

35. 3-oxoacyl-[acyl-carrier-protein] synthase (Ani_r563), EC 2.3.1.41
   acetyl-[acp] + malonyl-[acp] -> CO2 + acyl-carrier protein + Acetoacetyl-[acp]  (cytoplasm)
   Genes: cluster_8586
   Note: Added from niger via addRxnsAndMets()

36. Decanoyl-[acyl-carrier protein]:malonyl-[acyl-carrier-protein] C-acyltransferase (decarboxylating) (OtherAsp_R04963), EC 2.3.1.179, 2.3.1.41, 2.3.1.85, 2.3.1.86
   decanoyl-[acp] + malonyl-[acp] <-> 3-oxolauroyl-[acp] + CO2 + acyl-carrier protein  (cytoplasm)
   Genes: cluster_115 or cluster_541 or cluster_94
   Note: Added from OtherAsp via addRxnsAndMets()

37. hexanoyl-[acyl-carrier protein]:malonyl-[acyl-carrier-protein] C-acyltransferase (decarboxylating) (OtherAsp_R04957), EC 2.3.1.179, 2.3.1.41, 2.3.1.85, 2.3.1.86
   hexanoyl-[acp] + malonyl-[acp] <-> 3-oxooctanoyl-[acp] + CO2 + acyl-carrier protein  (cytoplasm)
   Genes: cluster_115 or cluster_541 or cluster_94
   Note: Added from OtherAsp via addRxnsAndMets()

38. Tetradecanoyl-[acyl-carrier protein]:malonyl-[acyl-carrier-protein] C-acyltransferase (decarboxylating) (OtherAsp_R04968), EC 2.3.1.179, 2.3.1.41, 2.3.1.85, 2.3.1.86
   myristoyl-[acp] + malonyl-[acp] <-> 3-oxopalmitoyl-[acp] + CO2 + acyl-carrier protein  (cytoplasm)
   Genes: cluster_115 or cluster_541 or cluster_94
   Note: Added from OtherAsp via addRxnsAndMets()

39. tetradecanoyl-[acyl-carrier protein] hydrolase (OtherAsp_R08159), EC 3.1.2.14
   myristoyl-[acp] + H2O <-> myristate + acyl-carrier protein  (cytoplasm)
   Genes: cluster_115 or cluster_541 or cluster_94
   Note: Added from OtherAsp via addRxnsAndMets()

40. butyryl-[acyl-carrier protein]:malonyl-[acyl-carrier-protein] C-acyltransferase (decarboxylating) (OtherAsp_R04952), EC 2.3.1.179, 2.3.1.41, 2.3.1.85, 2.3.1.86
   butyryl-[acp] + malonyl-[acp] <-> 3-oxohexanoyl-[acp] + CO2 + acyl-carrier protein  (cytoplasm)
   Genes: cluster_115 or cluster_541 or cluster_94
   Note: Added from OtherAsp via addRxnsAndMets()

41. Octanoyl-[acyl-carrier protein]:malonyl-[acyl-carrier-protein] C-acyltransferase (decarboxylating) (OtherAsp_R04960), EC 2.3.1.179, 2.3.1.41, 2.3.1.85, 2.3.1.86
   octanoyl-[acp] + malonyl-[acp] <-> 3-oxodecanoyl-[acp] + CO2 + acyl-carrier protein  (cytoplasm)
   Genes: cluster_115 or cluster_541 or cluster_94
   Note: Added from OtherAsp via addRxnsAndMets()

42. (3R)-3-hydroxybutanoyl-[acyl-carrier protein]:NADP+ oxidoreductase (OtherAsp_R04533), EC 1.1.1.-, 1.1.1.100, 2.3.1.85, 2.3.1.86
   3-hydroxybutyryl-[acp] + NADP(+) <-> hydrogen + NADPH + Acetoacetyl-[acp]  (cytoplasm)
   Genes: cluster_115 or cluster_541 or cluster_94
   Note: Added from OtherAsp via addRxnsAndMets()

43. octanoyl-[acp]:NADP+ trans-2-oxidoreductase (OtherAsp_R04959), EC 1.3.1.-, 1.3.1.10, 1.3.1.104, 1.3.1.39
   octanoyl-[acp] + NADP(+) <-> trans-oct-2-enoyl-[acp] + hydrogen + NADPH  (cytoplasm)
   Genes: cluster_115 or cluster_541 or cluster_94
   Note: Added from OtherAsp via addRxnsAndMets()

44. tetradecanoyl-[acp]:NADP+ trans-2-oxidoreductase (OtherAsp_R04967), EC 1.3.1.-, 1.3.1.10, 1.3.1.104, 1.3.1.39
   myristoyl-[acp] + NADP(+) <-> trans-tetradec-2-enoyl-[acp] + hydrogen + NADPH  (cytoplasm)
   Genes: cluster_115 or cluster_541 or cluster_94
   Note: Added from OtherAsp via addRxnsAndMets()

45. glycerol:NADP+ 2-oxidoreductase (glycerone-forming) (OtherAsp_R01039), EC 1.1.1.156
   glycerol + NADP(+) <-> glycerone + NADPH  (cytoplasm)
   Genes: cluster_12485 or cluster_7161
   Note: Added from OtherAsp via addRxnsAndMets()

46. Mannitol 2-dehydrogenase (NADP+) (Ani_r189), EC 1.1.1.138
   D-mannitol + NADP(+) <-> D-fructose + NADPH  (cytoplasm)
   Genes: cluster_14338
   Note: Added from niger via addRxnsAndMets()

47. (S)-1-pyrroline-5-carboxylate:NADP+ oxidoreductase (OtherAsp_R00708), EC 1.2.1.88
   2 H2O + (S)-1-pyrroline-5-carboxylate + NADP(+) -> L-glutamate + NADPH  (cytoplasm)
   Genes: cluster_706
   Note: Added from OtherAsp via addRxnsAndMets()

48. L-1-pyrroline-3-hydroxy-5-carboxylate:NADP+ oxidoreductase (OtherAsp_R04445), EC 1.2.1.88
   2 H2O + L-1-pyrroline-3-hydroxy-5-carboxylate + NADP(+) -> NADPH + L-erythro-4-Hydroxyglutamate  (cytoplasm)
   Genes: cluster_706
   Note: Added from OtherAsp via addRxnsAndMets()

49. Rhamnose r2 (Gap_Rhamnose_r2)
   L-Rhamnose + NADP(+) -> L-rhamnono-1,4-lactone + NADPH  (cytoplasm)

50. L-rhamnonic acid lactonase (Ani_r1902), EC 3.1.1.65
   H2O + L-rhamnono-1,4-lactone <-> L-Rhamnonic acid  (cytoplasm)
   Genes: cluster_9657
   Note: Added from niger via addRxnsAndMets()

51. Rhamnose r4 (Gap_Rhamnose_r4)
   L-Rhamnonic acid -> H2O + 2-Dehydro-3-deoxy-L-rhamnonate  (cytoplasm)

52. Rhamnose r5 (Gap_Rhamnose_r5)
   2-Dehydro-3-deoxy-L-rhamnonate -> pyruvate + (S)-lactaldehyde  (cytoplasm)

53. pyruvate:pyruvate acetaldehydetransferase (decarboxylating); (OtherAsp_R00226), EC 2.2.1.6
   2 pyruvate -> CO2 + (S)-2-Acetolactate  (cytoplasm)
   Genes: cluster_6325
   Note: Added from OtherAsp via addRxnsAndMets()

54. (S)-2-Acetolactate pyruvate-lyase (carboxylating) (OtherAsp_R04672), EC 2.2.1.6
   thiamin diphosphate + (S)-2-Acetolactate <-> pyruvate + 2-(alpha-Hydroxyethyl)thiamine diphosphate  (cytoplasm)
   Genes: cluster_6325
   Note: Added from OtherAsp via addRxnsAndMets()

55. pyruvate:pyruvate acetaldehydetransferase (decarboxylating); (OtherAsp_R00006), EC 2.2.1.6
   2 pyruvate -> CO2 + 2-acetolactate  (cytoplasm)
   Genes: cluster_6325
   Note: Added from OtherAsp via addRxnsAndMets()

56. 2-Acetolactate pyruvate-lyase (carboxylating) (OtherAsp_R03050), EC 2.2.1.6
   thiamin diphosphate + 2-acetolactate <-> pyruvate + 2-(alpha-Hydroxyethyl)thiamine diphosphate  (cytoplasm)
   Genes: cluster_6325
   Note: Added from OtherAsp via addRxnsAndMets()

57. pyruvate:2-oxobutanoate acetaldehydetransferase (decarboxylating) (OtherAsp_R08648), EC 2.2.1.6
   2-oxobutanoate + pyruvate <-> CO2 + (S)-2-Aceto-2-hydroxybutanoate  (cytoplasm)
   Genes: cluster_6325
   Note: Added from OtherAsp via addRxnsAndMets()

58. (S)-2-Aceto-2-hydroxybutanoate pyruvate-lyase (carboxylating) (OtherAsp_R04673), EC 2.2.1.6
   2-oxobutanoate + 2-(alpha-Hydroxyethyl)thiamine diphosphate <-> thiamin diphosphate + (S)-2-Aceto-2-hydroxybutanoate  (cytoplasm)
   Genes: cluster_6325
   Note: Added from OtherAsp via addRxnsAndMets()

59. pyruvate:thiamin diphosphate acetaldehydetransferase (decarboxylating) (OtherAsp_R00014), EC 1.2.4.1, 2.2.1.6, 4.1.1.1
   pyruvate + thiamin diphosphate -> CO2 + 2-(alpha-Hydroxyethyl)thiamine diphosphate  (cytoplasm)
   Genes: cluster_6325
   Note: Added from OtherAsp via addRxnsAndMets()

60. Adonitol gap2 (Gap_Adonitol_r2)
   Adonitol + NADP(+) -> NADPH + D-ribose  (cytoplasm)
   Genes: cluster_6864

61. L-2-aminoadipate-6-semialdehyde:NADP+ 6-oxidoreductase (OtherAsp_R04863), EC 1.2.1.95
   L-2-Aminoadipate adenylate + Holo-Lys2 <-> AMP + alpha-Aminoadipoyl-S-acyl enzyme  (cytoplasm)
   Genes: cluster_1
   Note: Added from OtherAsp via addRxnsAndMets()

62. b_Phenylethylamine gap2 (Gap_b_Phenylethylamine_r2)
   phenylacetate <-> 4-Hydroxyphenylacetate  (cytoplasm)

63. Sphingomyelin ceramide-phosphohydrolase (OtherAsp_R02542_Extracellular), EC 3.1.4.41
   H2O + Sphingomyelin <-> choline + Ceramide 1-phosphate  (extracellular)
   Genes: cluster_1102
   Note: Added from OtherAsp via addRxnsAndMets()

64. Cyclization of pyranonigrin J (Ani_r1937)
   2 NADPH + oxygen + Pyranonigrin J -> 4 hydrogen + H2O + 2 NADP(+) + De-methyl pyranonigrin H  (cytoplasm)
   Genes: cluster_9879
   Note: Added from niger via addRxnsAndMets()

65. ATP:1D-myo-inositol-5-diphosphate-pentakisphosphate phosphotransferase (OtherAsp_R08964), EC 2.7.4.24
   ATP + 5-PP-InsP5 -> ADP + 1D-myo-Inositol 1,5-bis(diphosphate) 2,3,4,6-tetrakisphosphate  (cytoplasm)
   Genes: cluster_10075
   Note: Added from OtherAsp via addRxnsAndMets()

66. isopentenyl-diphosphate Delta3-Delta2-isomerase (OtherAsp_R01123_Peroxisome), EC 5.3.3.2
   isopentenyl diphosphate <-> Dimethylallyl diphosphate  (peroxisome)
   Genes: cluster_15846
   Note: Added from OtherAsp via addRxnsAndMets()

67. OtherAsp_R03408, EC 1.14.14.-, 1.14.14.1
   NADPH + oxygen + Dehydroepiandrosterone -> H2O + NADP(+) + 16alpha-Hydroxydehydroepiandrosterone  (cytoplasm)
   Genes: cluster_7828
   Note: Added from OtherAsp via addRxnsAndMets()

68. [1,4-(N-Acetyl-beta-D-glucosaminyl)]n glycanohydrolase (Afu_R99), EC 3.2.1.14
   chitin -> N-acetyl-D-glucosamine  (extracellular)
   Genes: cluster_9799
   Note: Added from fumigatus via addRxnsAndMets()

69. 5alpha-Cholest-7-en-3beta-ol delta7-delta8-isomerase (OtherAsp_R03353), EC 5.3.3.5
   5alpha-cholest-7-en-3beta-ol <-> 5alpha-Cholest-8-en-3beta-ol  (cytoplasm)
   Genes: cluster_15724
   Note: Added from OtherAsp via addRxnsAndMets()

70. OtherAsp_R08390, EC 1.14.14.-, 1.14.14.1
   oxygen + Retinoate + [Reduced NADPH---hemoprotein reductase] -> H2O + [Oxidized NADPH---hemoprotein reductase] + all-trans-18-Hydroxyretinoic acid  (cytoplasm)
   Genes: cluster_7828
   Note: Added from OtherAsp via addRxnsAndMets()

71. OtherAsp_R12418, EC 1.14.14.-
   2 oxygen + 3 [Reduced NADPH---hemoprotein reductase] + Fumiquinazoline F <-> 2 H2O + 3 [Oxidized NADPH---hemoprotein reductase] + Fumiquinazoline F-indoline-2',3'-diol  (cytoplasm)
   Genes: cluster_9035
   Note: Added from OtherAsp via addRxnsAndMets()

72. tryprostatin B,[reduced NADPH---hemoprotein reductase]:oxygen oxidoreductase (6-hydroxytryprostatin B-forming) (OtherAsp_R10321), EC 1.14.14.118
   oxygen + [Reduced NADPH---hemoprotein reductase] + Tryprostatin B <-> H2O + [Oxidized NADPH---hemoprotein reductase] + 6-Hydroxytryprostatin B  (cytoplasm)
   Genes: cluster_10095
   Note: Added from OtherAsp via addRxnsAndMets()

73. 1-hydroxy-2-naphthoate,NADH:oxygen oxidoreductase (2-hydroxylating, decarboxylating) (OtherAsp_R05632), EC 1.14.13.1, 1.14.13.135
   NADH + oxygen + 1-Hydroxy-2-naphthoate -> CO2 + H2O + NAD(+) + Naphthalene-1,2-diol  (cytoplasm)
   Genes: cluster_4154
   Note: Added from OtherAsp via addRxnsAndMets()

74. N-Formyl-L-kynurenine amidohydrolase (OtherAsp_R01959), EC 3.5.1.9
   L-formylkynurenine + H2O -> formate + L-kynurenine  (cytoplasm)
   Genes: cluster_12876
   Note: Added from OtherAsp via addRxnsAndMets()

75. S-adenosyl-L-methionine:catechol O-methyltransferase (Ani_r1201), EC 2.1.1.6
   NADPH + oxygen + Guaiacol -> formaldehyde + H2O + NADP(+) + Catechol  (cytoplasm)
   Genes: cluster_9400
   Note: Added from niger via addRxnsAndMets()

76. L_Tryptophan gap3 (Gap_L_Tryptophan_r3)
   Catechol -> oxygen + cis,cis-Muconate  (cytoplasm)
   Genes: cluster_13016

77. L_Tryptophan gap4 (Gap_L_Tryptophan_r4)
   cis,cis-Muconate -> Muconolactone  (cytoplasm)
   Genes: cluster_11391

78. L_Tryptophan gap5 (Gap_L_Tryptophan_r5)
   Muconolactone -> 3-Oxoadipate enol-lactone  (cytoplasm)
   Genes: cluster_17315

79. L_Tryptophan gap6 (Gap_L_Tryptophan_r6)
   H2O + 3-Oxoadipate enol-lactone -> 3-Oxoadipate  (cytoplasm)
   Genes: cluster_7045

80. L_Tryptophan gap7 (Gap_L_Tryptophan_r7)
   3-Oxoadipate [cytoplasm] -> 3-Oxoadipate [mitochondrion]

81. L_Tryptophan gap8 (Gap_L_Tryptophan_r8)
   3-Oxoadipate + succinyl-CoA -> 3-Oxoadipyl-CoA + succinate  (mitochondrion)
   Genes: cluster_1445 or cluster_356

82. Succinate dehydrogenase (ubiquinone) (Ani_r39), EC 1.3.5.1
   succinate + Ubiquinone <-> fumarate + ubiquinol  (mitochondrion)
   Genes: cluster_16419
   Note: Added from niger via addRxnsAndMets()

83. L_Tryptophan gap9 (Gap_L_Tryptophan_r9)
   3-Oxoadipyl-CoA + CoA -> acetyl-CoA + succinyl-CoA  (mitochondrion)
   Genes: cluster_1212 or cluster_5014 or cluster_9581

84. L-2-aminohexanedioate:L-cysteine:L-valine ligase (AMP-forming, valine-inverting) (OtherAsp_R04870), EC 6.3.2.26
   3 ATP + L-cysteine + H2O + L-valine + L-2-Aminoadipate -> 3 AMP + N-[L-5-amino-5-carboxypentanoyl]-L-cysteinyl-D-valine + 3 diphosphate  (cytoplasm)
   Genes: cluster_1
   Note: Added from OtherAsp via addRxnsAndMets()

85. L-Proline:NADP+ 5-oxidoreductase (OtherAsp_R01251), EC 1.5.1.2
   NADPH + (S)-1-pyrroline-5-carboxylate -> L-proline + NADP(+)  (cytoplasm)
   Genes: cluster_12577
   Note: Added from OtherAsp via addRxnsAndMets()

86. 5,6-EET hydrolase (OtherAsp_R07111_Peroxisome), EC 3.3.2.10
   H2O + 5,6-EET <-> 5,6-DHET  (peroxisome)
   Genes: cluster_12028
   Note: Added from OtherAsp via addRxnsAndMets()

87. malonate:CoA ligase (AMP-forming) (OtherAsp_R12300_EXP_2_Peroxisome), EC 6.2.1.76
   ATP + CoA + Malonate <-> diphosphate + AMP + malonyl-CoA  (peroxisome)
   Genes: cluster_6574
   Note: Added from OtherAsp via addRxnsAndMets()

88. Acetoacetate:CoA ligase (AMP-forming) (OtherAsp_R01357_Peroxisome), EC 6.2.1.16
   ATP + CoA + acetoacetate <-> diphosphate + acetoacetyl-CoA + AMP  (peroxisome)
   Genes: cluster_10493
   Note: Added from OtherAsp via addRxnsAndMets()

89. 3-oxoacyl-[acyl-carrier-protein] synthase (Ani_r1225), EC 2.3.1.41
   malonyl-[acp] + Propanoyl-[acyl-carrier protein] -> CO2 + acyl-carrier protein + 3-oxopentanoyl-[acyl-carrier protein]  (cytoplasm)
   Genes: cluster_8586
   Note: Added from niger via addRxnsAndMets()

90. delta8,24-Cholestadien-3beta-ol delta7-delta8-isomerase (OtherAsp_R04804), EC 5.3.3.5
   zymosterol <-> cholesta-7,24-dien-3?-ol  (cytoplasm)
   Genes: cluster_15724
   Note: Added from OtherAsp via addRxnsAndMets()

91. OtherAsp_R08391, EC 1.14.14.-, 1.14.14.1
   NADPH + oxygen + Retinoate -> H2O + NADP(+) + all-trans-5,6-Epoxyretinoic acid  (cytoplasm)
   Genes: cluster_7828
   Note: Added from OtherAsp via addRxnsAndMets()

92. Cyanide hydratase (Ani_r1918), EC 4.2.1.66
   H2O + Cyanide -> formamide  (cytoplasm)
   Genes: cluster_11902
   Note: Added from niger via addRxnsAndMets()

93. 3-oxoacyl-[acyl-carrier-protein] synthase (Ani_r618), EC 2.3.1.41
   stearoyl-[acp] + malonyl-[acp] -> CO2 + acyl-carrier protein + 3-oxoeicosanoyl-[acyl-carrier protein]  (cytoplasm)
   Genes: cluster_8586
   Note: Added from niger via addRxnsAndMets()

94. serotonin O-methyltransferase (Afu_R1879), EC 2.1.1.-
   5-methyltetrahydrofolate + serotonin <-> tetrahydrofolate + 5-methoxytryptamine  (cytoplasm)
   Genes: cluster_8689
   Note: Added from fumigatus via addRxnsAndMets()

95. Methyltransferases (Afu_R2110), EC 2.1.1.-
   6 H2O + 5 S-adenosyl-L-methionine + 2 demethylmenaquinone-8 <-> 5 S-adenosyl-L-homocysteine + 5 Menaquinone  (cytoplasm)
   Genes: cluster_8689
   Note: Added from fumigatus via addRxnsAndMets()

96. S-adenosyl-L-methionine:cytochrome-c-L-lysine N6-methyltransferase (OtherAsp_R04867), EC 2.1.1.354, 2.1.1.355, 2.1.1.59, 2.1.1.60
   S-adenosyl-L-methionine + Protein N6,N6-dimethyl-L-lysine <-> S-adenosyl-L-homocysteine + Protein N6,N6,N6-trimethyl-L-lysine  (cytoplasm)
   Genes: cluster_5814 or cluster_6869
   Note: Added from OtherAsp via addRxnsAndMets()

97. OtherAsp_R03875, EC 2.1.1.354, 2.1.1.355, 2.1.1.59, 2.1.1.60
   S-adenosyl-L-methionine + Protein lysine <-> S-adenosyl-L-homocysteine + Protein N6-methyl-L-lysine  (cytoplasm)
   Genes: cluster_5814 or cluster_6869
   Note: Added from OtherAsp via addRxnsAndMets()

98. S-adenosyl-L-methionine:cytochrome-c-L-lysine N6-methyltransferase (OtherAsp_R04866), EC 2.1.1.354, 2.1.1.355, 2.1.1.59, 2.1.1.60
   S-adenosyl-L-methionine + Protein N6-methyl-L-lysine <-> S-adenosyl-L-homocysteine + Protein N6,N6-dimethyl-L-lysine  (cytoplasm)
   Genes: cluster_5814 or cluster_6869
   Note: Added from OtherAsp via addRxnsAndMets()

99. Adenine Nucleotide Transporter (Ani_r2367)
   ATP [cytoplasm] + AMP [peroxisome] <-> AMP [cytoplasm] + ATP [peroxisome]
   Genes: cluster_12541
   Note: Added from niger via addRxnsAndMets()

100. N-Formylanthranilate amidohydrolase (OtherAsp_R00988), EC 3.5.1.9
   H2O + Formylanthranilate -> anthranilate + formate  (cytoplasm)
   Genes: cluster_12876
   Note: Added from OtherAsp via addRxnsAndMets()

101. OtherAsp_R12417, EC 6.3.2.-
   L-alanine + anthranilate + 3 ATP + L-tryptophan <-> 3 AMP + H2O + 3 diphosphate + Fumiquinazoline F  (cytoplasm)
   Genes: cluster_1
   Note: Added from OtherAsp via addRxnsAndMets()

102. L_Tryptophan gap1 (Gap_L_Tryptophan_r1)
   anthranilate + NADPH + oxygen -> 2,3-Dihydroxybenzoate + NH3 + NADP(+)  (cytoplasm)
   Genes: cluster_7880

103. L_Tryptophan gap2 (Gap_L_Tryptophan_r2)
   2,3-Dihydroxybenzoate -> Catechol + CO2  (cytoplasm)
   Genes: cluster_12209

104. Biotin synthase (Ani_r111), EC 2.8.1.6
   2 S-adenosyl-L-methionine + dethiobiotin + sulfur + 2 H(+) -> biotin + 2 L-methionine + 2 Deoxyadenosine  (mitochondrion)
   Genes: cluster_9310
   Note: Added from niger via addRxnsAndMets()

105. 11,12-EET hydrolase (OtherAsp_R07109_Peroxisome), EC 3.3.2.10
   H2O + 11,12-EET <-> 11,12-DHET  (peroxisome)
   Genes: cluster_12028
   Note: Added from OtherAsp via addRxnsAndMets()

106. 1-nitro-7-glutathionyl-8-hydroxy-7,8-dihydronaphthalene glutathione-lyase (epoxide-forming) (Afu_R2801), EC 2.5.1.18
   1-Nitro-7-glutathionyl-8-hydroxy-7,8-dihydronaphthalene -> glutathione + 1-Nitronaphthalene-7,8-oxide  (mitochondrion)
   Genes: cluster_15888
   Note: Added from fumigatus via addRxnsAndMets()

107. 4-glutathionyl cyclophosphamide hydrolase (Afu_R2845), EC 2.5.1.18
   glutathione + Aldophosphamide <-> H2O + 4-Glutathionyl cyclophosphamide  (mitochondrion)
   Genes: cluster_15888
   Note: Added from fumigatus via addRxnsAndMets()

108. 1,2-dibromoethane:glutathione ethylenetransferase (episulfonium-forming) (Afu_R2829), EC 2.5.1.18
   glutathione + 1,2-dibromoethane <-> Glutathione episulfonium ion + 2 hydrogen bromide  (mitochondrion)
   Genes: cluster_15888
   Note: Added from fumigatus via addRxnsAndMets()

109. 2-bromoacetaldehyde:glutathione S-(formylmethyl)transferase (Afu_R2831), EC 2.5.1.18
   glutathione + 2-Bromoacetaldehyde <-> hydrogen bromide + S-(Formylmethyl)glutathione  (mitochondrion)
   Genes: cluster_15888
   Note: Added from fumigatus via addRxnsAndMets()

110. trichloroethene:glutathione S-(1,2-dichlorovinyl)transferase (Afu_R2823), EC 2.5.1.18
   glutathione + Trichloroethene <-> Hydrochloric acid + DCVG  (mitochondrion)
   Genes: cluster_15888
   Note: Added from fumigatus via addRxnsAndMets()

111. chloroacetyl-chloride:glutathione S-chloroacetyltransferase (Afu_R2818), EC 2.5.1.18
   glutathione + Chloroacetyl chloride <-> S-(2-Chloroacetyl)glutathione + Hydrochloric acid  (mitochondrion)
   Genes: cluster_15888
   Note: Added from fumigatus via addRxnsAndMets()

112. glutathione transferase (Afu_R2762), EC 2.5.1.18
   1-chloro-2,4-dinitrobenzene + glutathione <-> chloride + 2,4-dinitrophenyl-S-glutathione  (mitochondrion)
   Genes: cluster_15888
   Note: Added from fumigatus via addRxnsAndMets()

113. RX:glutathione R-transferase (Afu_R864), EC 2.5.1.18
   glutathione + RX <-> HX + R-S-Glutathione  (mitochondrion)
   Genes: cluster_15888
   Note: Added from fumigatus via addRxnsAndMets()